One subsystem of EMBL GEMs Corynebacterium fournierii Marseille P2948, a genome-scale metabolic model of Corynebacterium fournierii Marseille P2948: 13 reactions and 10 genes.
The model file names no subsystems; reactions are grouped by the subsystem or pathway that their identifiers have in BiGG, VMH, KEGG or MetaCyc, so a group may be only a fragment of its pathway.

- NADPH + Folate => 7,8-Dihydrofolate + NADP+ in the cytosol. Folate reductase (EC 1.5.1.3), encoded by WP_085957354.1.
- ATP + Formate + 5,6,7,8-Tetrahydrofolate => 10-Formyltetrahydrofolate + ADP + Phosphate in the cytosol. Formate-tetrahydrofolate ligase (EC 6.3.4.3), encoded by WP_085957976.1.
- H2O + 5,10-Methenyltetrahydrofolate <=> 10-Formyltetrahydrofolate + H+ in the cytosol. Methenyltetrahydrofolate cyclohydrolase (EC 3.5.4.9), encoded by WP_085957976.1 or WP_085958441.1.
- Glycolaldehyde + H2O + NAD+ => Glycolate + 2 H+ + NADH in the cytosol. Glycolaldehyde dehydrogenase (EC 1.2.1.21), no gene assigned.
- Glycine + NAD+ + 5,6,7,8-Tetrahydrofolate => CO2 + 5,10-Methylenetetrahydrofolate + NADH + Ammonium in the cytosol. Glycine Cleavage System (EC 2.1.2.10), encoded by WP_085958291.1.
- 5,10-Methylenetetrahydrofolate + NADP+ <=> 5,10-Methenyltetrahydrofolate + NADPH in the cytosol. Methylenetetrahydrofolate dehydrogenase (NADP) (EC 1.5.1.5), encoded by WP_085958441.1.
- H2O + 5,10-Methenyltetrahydrofolate => 5-Formyltetrahydrofolate + H+ in the cytosol. Tetrahydrofolate aminomethyltransferase (EC 2.1.2.10), no gene assigned.
- 5-Formyltetrahydrofolate + H+ => H2O + 5,10-Methenyltetrahydrofolate in the cytosol. Aminomethyltransferase (EC 2.1.2.10), encoded by WP_085958290.1.
- 5-Formyltetrahydrofolate + ATP => ADP + 5,10-Methenyltetrahydrofolate + Phosphate in the cytosol. 5 formethyltetrahydrofolate cyclo ligase (EC 6.3.3.2), encoded by WP_085958403.1.
- 5,10-Methylenetetrahydrofolate + NAD+ => 5,10-Methenyltetrahydrofolate + NADH in the cytosol. Methylenetetrahydrofolate dehydrogenase  NAD (EC 1.5.1.15), encoded by WP_085958441.1.
- 2 H+ + 5,10-Methylenetetrahydrofolate + NADPH => 5-Methyltetrahydrofolate + NADP+ in the cytosol. 5 10 methylenetetrahydrofolatereductase  NADPH (EC 1.5.1.20), encoded by WP_085957040.1.
- ATP + 2 Amino 4 hydroxy 6 hydroxymethyl 7 8 dihydropteridine => AMP + H+ + 2 Amino 4 hydroxy 6 hydroxymethyl 7 8 dihydropteridine diphosphate in the cytosol. 2-amino-4-hydroxy-6-hydroxymethyldihydropteridine diphosphokinase, encoded by WP_085957262.1.
- 4-Aminobenzoate + 2 Amino 4 hydroxy 6 hydroxymethyl 7 8 dihydropteridine diphosphate => Dihydropteroate + Diphosphate in the cytosol. Dihydropteroate synthase (EC 2.5.1.15), encoded by WP_085957260.1 or WP_085958422.1.

Subsystem: Folate Metabolism